GMP biosynthesis in Stakelama pacifica

Class: Purine metabolism. Proteins placed by automatic annotation (unreviewed entries).

Sub-pathway: GMP from XMP (L-Gln route)
Step 1 of 1: GMP synthase (glutamine-hydrolyzing) (EC 6.3.5.2). Genes: guaA (EV664_10988, A0A4V3BSS6)
  XMP + L-glutamine + ATP + H2O = GMP + L-glutamate + AMP + diphosphate + 2 H(+) [RHEA:11680]
